Multi-process regulation > Rop-GTPase regulatory system > ROP-activating protein (RopGAP)
Digitaria exilis, MapMan bin assignment (PLAZA 5.0)

Identifier: 27.4.2
Parent bin: Multi-process regulation > Rop-GTPase regulatory system

Genes assigned to this bin (25):
Dexi1A01G0023280, Dexi1B01G0022270, Dexi2A01G0010360, Dexi2A01G0035680, Dexi2B01G0009680, Dexi2B01G0034410, Dexi3A01G0003340, Dexi3A01G0031380, Dexi3B01G0003390, Dexi3B01G0032800, Dexi4A01G0000290, Dexi4B01G0000290, Dexi5A01G0040000, Dexi5B01G0039670, Dexi7A01G0016340, Dexi7B01G0016950, Dexi8A01G0003240, Dexi8B01G0002890, Dexi9A01G0035350, Dexi9A01G0040900, Dexi9B01G0034010, Dexi9B01G0040010, DexiUA01G0010200, DexiUA01G0011170, DexiUA01G0022450
